Tetrahydrofolate biosynthesis in Larus smithsonianus

Class: Cofactor biosynthesis. Proteins placed by automatic annotation (unreviewed entries).

Sub-pathway: 5,6,7,8-tetrahydrofolate from 7,8-dihydrofolate
Step 1 of 1: dihydrofolate reductase (EC 1.5.1.3). Genes: Dhfr (LARSMI_R06188, A0A852H7B8)
  (6S)-5,6,7,8-tetrahydrofolate + NADP(+) = 7,8-dihydrofolate + NADPH + H(+) [RHEA:15009]
